Organism: Teladorsagia circumcincta. Proteins placed by automatic annotation (unreviewed entries).

Other members. Genes: TELCIR_12983 (A0A2G9U6P6)

Pathway: 5-phospho-alpha-D-ribose 1-diphosphate biosynthesis (metabolic intermediate biosynthesis) in Teladorsagia circumcincta.
